Path2Models BMID000000141787: Tyrosine metabolism
Organism: Psychrobacter sp. (strain PRwf-1)
22 reactions and 27 genes.
The model assigns no subsystems; reactions are grouped by the KEGG pathway of their KEGG reaction, so a group may be only a fragment of its pathway. Arrows are two-way because the pipeline did not curate directions.

- 2 H(+) + succinate(2-) + NADPH ⇌ 4-oxobutanoate + H2O + NADP(+) in the intracellular. Succinate-semialdehyde:NADP+ oxidoreductase (EC 1.2.1.16, 1.2.1.79), encoded by PsycPRwf_1533 or MetaCyc_GHZF_1558_MONOMER. KEGG R00714.
- 2 H(+) + NADH(2-) + succinate(2-) ⇌ 4-oxobutanoate + H2O + NAD(+) in the intracellular. Succinate-semialdehyde:NAD+ oxidoreductase (EC 1.2.1.16, 1.2.1.24), encoded by PsycPRwf_1533. KEGG R00713.
- 3,4-dihydroxyphenylethyleneglycol + NAD(+) ⇌ H(+) + NADH(2-) + 3,4-dihydroxymandelaldehyde in the intracellular. 3,4-dihydroxyphenylethyleneglycol:NAD+ oxidoreductase (EC 1.1.1.1), encoded by PsycPRwf_1032 or PsycPRwf_1071 or MetaCyc_GHZF_17_MONOMER or MetaCyc_GHZF_106_MONOMER or MetaCyc_GHZF_1017_MONOMER or MetaCyc_GHZF_1115_MONOMER or MetaCyc_GHZF_2451_MONOMER. KEGG R04880.
- H(+) + H2O + dioxygen + noradrenaline ⇌ H(+) + NH4(+) + 3,4-dihydroxymandelaldehyde + hydrogen peroxide in the intracellular. 4-[(1R)-2-Amino-1-hydroxyethyl]-1,2-benzenediol:oxygen oxidoreductase(deaminating)(flavin-containing) (EC 1.4.3.4), encoded by PsycPRwf_2357. KEGG R02532.
- H2O + R-adrenaline + dioxygen ⇌ 3,4-dihydroxymandelaldehyde + hydrogen peroxide + methylammonium in the intracellular. 4-[(1R)-1-Hydroxy-2-(methylamino)ethyl]-1,2-benzenediol:oxygen oxidoreductase(deaminating)(flavin-containing) (EC 1.4.3.4), encoded by PsycPRwf_2357. KEGG R02919.
- H(+) + H2O + dioxygen + Metanephrine ⇌ H(+) + 3-methoxy-4-hydroxyphenylglycolaldehyde + hydrogen peroxide + methylammonium in the intracellular. L-Metanephrine:oxygen oxidoreductase (deaminating) (flavin-containing) (EC 1.4.3.4), encoded by PsycPRwf_2357. KEGG R04894.
- H2O + dioxygen + L-Normetanephrine ⇌ NH4(+) + 3-methoxy-4-hydroxyphenylglycolaldehyde + hydrogen peroxide in the intracellular. L-Normetanephrine:oxygen oxidoreductase (deaminating) (copper-containing) (EC 1.4.3.4), encoded by PsycPRwf_2357. KEGG R04893.
- H2O + dopamine + dioxygen ⇌ 3,4-dihydroxyphenylacetaldehyde + NH4(+) + hydrogen peroxide in the intracellular. 4-(2-Aminoethyl)-1,2-benzenediol:oxygen oxidoreductase(deaminating)(flavin-containing) (EC 1.4.3.21, 1.4.3.4, 1.4.3.6, 1.4.9.2), encoded by PsycPRwf_2357. KEGG R04300.
- H2O + 3-methoxytyramine + dioxygen ⇌ NH4(+) + hydrogen peroxide + (4-hydroxy-3-methoxyphenyl)acetaldehyde in the intracellular. 3-Methoxytyramine:oxygen oxidoreductase (deaminating) (copper-containing) (EC 1.4.3.4), encoded by PsycPRwf_2357. KEGG R04890.
- H2O + dioxygen + tyramine ⇌ NH4(+) + hydrogen peroxide + (4-hydroxyphenyl)acetaldehyde in the intracellular. Tyramine:oxygen oxidoreductase(deaminating)(flavin-containing) (EC 1.4.3.21, 1.4.3.22, 1.4.3.4, 1.4.3.6, 1.4.9.2), encoded by PsycPRwf_2357. KEGG R02382.
- H(+) + NADH(2-) + (4-hydroxyphenyl)acetaldehyde ⇌ 2-(4-hydroxyphenyl)ethanol + NAD(+) in the intracellular. 4-Hydroxyphenylethanol:NAD+ oxidoreductase (EC 1.1.1.1, 1.1.1.90), encoded by MetaCyc_GHZF_17_MONOMER or MetaCyc_GHZF_106_MONOMER or MetaCyc_GHZF_1017_MONOMER or MetaCyc_GHZF_1115_MONOMER or MetaCyc_GHZF_2451_MONOMER. KEGG R04304.
- H(+) + H2O + dioxygen + L-tyrosine zwitterion ⇌ H(+) + NH4(+) + 3-(4-hydroxyphenyl)pyruvate + hydrogen peroxide in the intracellular. L-Tyrosine:oxygen oxidoreductase (deaminating) (EC 1.4.3.2), encoded by PsycPRwf_0225 or PsycPRwf_0504 or PsycPRwf_1249. KEGG R00729.
- CO(2) + homogentisate ⇌ 3-(4-hydroxyphenyl)pyruvate + dioxygen in the intracellular. 4-Hydroxyphenylpyruvate:oxygen oxidoreductase (hydroxylating,decarboxylating) (EC 1.13.11.27), encoded by PsycPRwf_1040 or MetaCyc_GHZF_1060_MONOMER. KEGG R02521.
- 2-oxoglutarate + L-tyrosine zwitterion ⇌ 3-(4-hydroxyphenyl)pyruvate + L-glutamate in the intracellular. L-tyrosine:2-oxoglutarate aminotransferase (EC 2.6.1.1, 2.6.1.5, 2.6.1.57, 2.6.1.9), encoded by PsycPRwf_0504 or PsycPRwf_1249 or PsycPRwf_0225 or MetaCyc_GHZF_834_MONOMER. KEGG R00734.
- pyruvate + L-tyrosine zwitterion ⇌ 3-(4-hydroxyphenyl)pyruvate + L-alanine zwitterion in the intracellular. L-tyrosine:pyruvate aminotransferase (EC 2.6.1.58), encoded by PsycPRwf_0225 or PsycPRwf_0504 or PsycPRwf_1249. KEGG R09254.
- H(+) + 3-maleylpyruvate ⇌ dioxygen + 2,5-dihydroxybenzoate in the intracellular. Gentisate:oxygen 1,2-oxidoreductase (decyclizing) (EC 1.13.11.4), encoded by PsycPRwf_0738. KEGG R02656.
- H(+) + 4-maleylacetoacetate ⇌ homogentisate + dioxygen in the intracellular. Homogentisate:oxygen 1,2-oxidoreductase (decyclizing) (EC 1.13.11.5), no gene assigned. KEGG R02519.
- 3-maleylpyruvate ⇌ 3-fumarylpyruvate in the intracellular. 3-Maleylpyruvate cis-trans-isomerase (EC 5.2.1.2, 5.2.1.4), encoded by PsycPRwf_0739. KEGG R03868.
- H2O + 3-fumarylpyruvate ⇌ H(+) + pyruvate + fumarate(2-) in the intracellular. 3-fumarylpyruvate fumarylhydrolase (EC 3.7.1.-, 3.7.1.20, 3.7.1.5), encoded by PsycPRwf_0677. KEGG R01085.
- H2O + 4-fumarylacetoacetate(2-) ⇌ H(+) + acetoacetate + fumarate(2-) in the intracellular. 4-fumarylacetoacetate fumarylhydrolase (EC 3.7.1.2), encoded by PsycPRwf_1038 or MetaCyc_GHZF_693_MONOMER or MetaCyc_GHZF_757_MONOMER or MetaCyc_GHZF_1058_MONOMER. KEGG R01364.
- 4-maleylacetoacetate ⇌ 4-fumarylacetoacetate(2-) in the intracellular. 4-Maleylacetoacetate cis-trans-isomerase (EC 5.2.1.2), encoded by PsycPRwf_0734 or MetaCyc_GHZF_751_MONOMER or MetaCyc_GHZF_756_MONOMER. KEGG R03181.
- (3E)-5-oxopent-3-ene-1,2,5-tricarboxylate ⇌ 5-Carboxy-2-oxohept-3-enedioate in the intracellular. 5-Carboxymethyl-2-hydroxymuconate delta2,delta4-2-oxo,delta3-isomerase (EC 5.3.3.10), encoded by PsycPRwf_0114. KEGG R04379.